# RNA biosynthesis > RNA polymerase II-dependent transcription > transcription co-activation > TFIId complex > component TAF15

Organism: Erigeron canadensis
Source: MapMan bin assignment (PLAZA 5.0)

Genes assigned to this bin (1):
- ECA246G0499

Identifier: 15.3.4.2.10
Parent bin: RNA biosynthesis > RNA polymerase II-dependent transcription > transcription co-activation > TFIId complex
